A KEGG organism pathway
Organism: Sphingomonas lacunae (Prokaryotes > Bacteria > Alphaproteobacteria > Sphingomonas)
Projected from a reference pathway through KEGG orthologs, so not all of it need apply to this organism.

[Interactions and regulation (reference wiring, genes placed by orthology)]
  dnaA induces expression of GV829_12990 [dnaB].
  lon inhibits GV829_13630 [ccrM].
  The complex of clpP + clpX inhibits GV829_08075 [ctrA].
  The complex of clpP + clpX inhibits GV829_09325 [cpdR].
  GV829_08075 [ctrA] induces expression of GV829_05180 [divK], GV829_13345 [ftsQ], ftsZ, ftsA, GV829_13370 [ftsW], murG, GV829_13630 [ccrM] and GV829_08205 [flp] group (GV829_08205 [flp], GV829_08210 [flp], GV829_08470 [flp], GV829_12270 [flp]).
  GV829_05180 [divK] inhibits GV829_09710 [cckA].
  GV829_09710 [cckA] activates GV829_11400 [chpT] by phosphorylation.
  GV829_11400 [chpT] activates GV829_08075 [ctrA] by phosphorylation.
  GV829_11400 [chpT] inhibits GV829_09325 [cpdR] by phosphorylation.

[Genes]
  lon (GV829_09880): endopeptidase La [K01338; EC 3.4.21.53]
  clpP (GV829_11360): ATP-dependent Clp endopeptidase proteolytic subunit ClpP [K01358; EC 3.4.21.92]
  dnaA (GV829_14120): chromosomal replication initiator protein DnaA [K02313]
  GV829_12990: replicative DNA helicase [K02314; EC 5.6.2.3]
  murG (GV829_13365): undecaprenyldiphospho-muramoylpentapeptide beta-N-acetylglucosaminyltransferase [K02563; EC 2.4.1.227]
  GV829_08205: Flp family type IVb pilin [K02651]
  GV829_08210: Flp family type IVb pilin [K02651]
  GV829_08470: Flp family type IVb pilin [K02651]
  GV829_12270: Flp family type IVb pilin [K02651]
  ftsZ (GV829_13335): cell division protein FtsZ [K03531]
  clpX (GV829_11365): ATP-dependent Clp protease ATP-binding subunit ClpX [K03544]
  GV829_13370: cell division protein FtsW [K03588; EC 2.4.99.28]
  GV829_13345: FtsQ-type POTRA domain-containing protein [K03589]
  ftsA (GV829_13340): cell division protein FtsA [K03590]
  GV829_05180: response regulator [K11443]
  GV829_08650: M50 family metallopeptidase [K11749; EC 3.4.24.-]
  rseP (GV829_12535): RIP metalloprotease RseP [K11749; EC 3.4.24.-]
  GV829_13630: site-specific DNA-methyltransferase [K13581; EC 2.1.1.72]
  GV829_08075: response regulator transcription factor [K13584]
  GV829_09710: response regulator [K13587; EC 2.7.13.3]
  GV829_11400: histidine phosphotransferase [K13588]
  GV829_09325: response regulator [K13589]

This pathway is Cell cycle - Caulobacter - Sphingomonas lacunae.
KEGG pathway slan04112
Class: Cellular Processes > Cell growth and death
